Organism: Alternaria alternata. Proteins placed by automatic annotation (unreviewed entries).

Member: pyridoxal 5'-phosphate synthase (glutamine hydrolyzing) (EC 4.3.3.6). Genes: CC77DRAFT_134382 (A0A177DKF2)
  aldehydo-D-ribose 5-phosphate + D-glyceraldehyde 3-phosphate + L-glutamine = pyridoxal 5'-phosphate + L-glutamate + phosphate + 3 H2O + H(+) [RHEA:31507]

Pathway: pyridoxal 5'-phosphate biosynthesis (cofactor biosynthesis) in Alternaria alternata.
